D-alanine biosynthesis in Streptomyces formicae

Class: Amino-acid biosynthesis. Proteins placed by automatic annotation (unreviewed entries).

Sub-pathway: D-alanine from L-alanine
Step 1 of 1: alanine racemase (EC 5.1.1.1). Genes: KY5_4835 (A0A291QEI2)
  L-alanine = D-alanine [RHEA:20249]
